Valine, leucine and isoleucine degradation in Magnetospirillum caucaseum SO 1
Subsystem of EMBL GEMs Magnetospirillum caucaseum SO 1, a genome-scale metabolic model of Magnetospirillum caucaseum SO 1. It holds 4 reactions and 3 genes.
The model file names no subsystems; reactions are grouped by the subsystem or pathway that their identifiers have in BiGG, VMH, KEGG or MetaCyc, so a group may be only a fragment of its pathway.

- H2O + 2-Methylprop-2-enoyl-CoA -> (S)-3-Hydroxyisobutyryl-CoA in the cytosol. 3-hydroxyacyl-CoA dehydratase (3-hydroxyisobutyryl-CoA) (mitochondria) (EC 4.2.1.17), no gene assigned.
- H2O + Trans-2-Methylbut-2-enoyl-CoA <-> (S)-3-Hydroxy-2-methylbutyryl-CoA in the cytosol. 2 Methylprop 2 enoyl CoA  2 Methylbut 2 enoyl CoA (EC 4.2.1.17), encoded by WP_008613364.1 or WP_008614565.1.
- NAD+ + (S)-3-Hydroxy-2-methylbutyryl-CoA <-> H+ + NADH + 2-Methyl-3-acetoacetyl-CoA in the cytosol. 3 hydroxyacyl CoA dehydrogenase  2 Methylacetoacetyl CoA (EC 1.1.1.35), no gene assigned.
- CoA + 2-Methyl-3-acetoacetyl-CoA -> Acetyl-CoA + Propanoyl-CoA in the cytosol. 2-Methylacetyl-CoA thiolase (EC 2.3.1.9), encoded by WP_008622317.1.

Genes: WP_008613364.1, WP_008614565.1, WP_008622317.1